Pathway: beta-Lactam resistance - Streptomyces cinnabarinus
KEGG pathway scir01501
Organism: Streptomyces cinnabarinus (Prokaryotes > Bacteria > Actinomycetota > Streptomyces)
Derived from the reference map by orthology, which does not show that the pathway is active here.
Class: Human Diseases > Drug resistance: antimicrobial

[Interactions and regulation (reference wiring, genes placed by orthology)]
  Key: -> activation, -| inhibition, => induced expression, =| repressed expression, --- binding, -+- dissociation, ..> indirect effect, -/- lost interaction, ... state change.
  bla -| beta-Lactam antibiotics
  beta-Lactam antibiotics -| STRCI_005239 [mrcA]; mrdA; STRCI_002298 [ftsI]
  beta-Lactam antibiotics -> STRCI_003028 [oppA] group (STRCI_003028 [oppA], STRCI_005302 [oppA], STRCI_005303 [oppB], STRCI_005304 [oppC], STRCI_005305 [oppD], STRCI_005306 [oppF]) (indirect effect)
  beta-Lactam antibiotics -> STRCI_000863 [blaR1]/STRCI_004765 [blaR1]
  STRCI_003028 [oppA] group -> STRCI_003115 [nagZ]/STRCI_005429 [nagZ] (indirect effect)

[Genes]
  STRCI_003115: glycoside hydrolase family 3 protein [K01207; EC 3.2.1.52]
  STRCI_005429: glycoside hydrolase family 3 protein [K01207; EC 3.2.1.52]
  STRCI_003028: ABC transporter substrate-binding protein [K15580]
  STRCI_005302: ABC transporter substrate-binding protein [K15580]
  STRCI_005303: ABC transporter permease [K15581]
  STRCI_005304: ABC transporter permease [K15582]
  STRCI_005305: ABC transporter ATP-binding protein [K15583]
  STRCI_005306: dipeptide ABC transporter ATP-binding protein [K10823]
  STRCI_000863: M56 family metallopeptidase [K02172]
  STRCI_004765: M56 family metallopeptidase [K02172]
  bla (STRCI_002792): class A beta-lactamase [K17836; EC 3.5.2.6]
  STRCI_005239: penicillin-binding protein [K05366; EC 2.4.99.28, 3.4.16.4]
  mrdA (STRCI_002895): penicillin-binding protein 2 [K05515; EC 3.4.16.4]
  STRCI_002298: penicillin-binding transpeptidase domain-containing protein [K03587; EC 3.4.16.4]
